L-glutamate biosynthesis via GLT pathway in Pleomassaria siparia CBS 279.74

Class: Amino-acid biosynthesis. Proteins placed by automatic annotation (unreviewed entries).

Sub-pathway: L-glutamate from 2-oxoglutarate and L-glutamine (NAD(+) route)
Step 1 of 1: glutamate synthase (NADH) (EC 1.4.1.14). Genes: K504DRAFT_500844 (A0A6G1KDK3)
  2 L-glutamate + NAD(+) = L-glutamine + 2-oxoglutarate + NADH + H(+) [RHEA:13753]
